Oxalate degradation in Methylorubrum salsuginis

Class: Metabolic intermediate degradation. Proteins placed by automatic annotation (unreviewed entries).

Sub-pathway: CO(2) and formate from oxalate
Step 1 of 2: formyl-CoA transferase (EC 2.8.3.16). Genes: frc (SAMN04488125_10687, A0A1I4DMZ0), frc (SAMN04488125_1448, A0A1I4MTN0)
  formyl-CoA + oxalate = oxalyl-CoA + formate [RHEA:16545]
